IMP biosynthesis via de novo pathway in Spiroplasma litorale

Class: Purine metabolism. Proteins placed by automatic annotation (unreviewed entries).

Sub-pathway: IMP from 5-formamido-1-(5-phospho-D-ribosyl)imidazole-4-carboxamide
Step 1 of 1: IMP cyclohydrolase (EC 3.5.4.10); phosphoribosylaminoimidazolecarboxamide formyltransferase (EC 2.1.2.3). Genes: purH (SLITO_v1c09630, A0A0K1W2L6)
  IMP + H2O = 5-formamido-1-(5-phospho-D-ribosyl)imidazole-4-carboxamide [RHEA:18445]
  (6R)-10-formyltetrahydrofolate + 5-amino-1-(5-phospho-beta-D-ribosyl)imidazole-4-carboxamide = 5-formamido-1-(5-phospho-D-ribosyl)imidazole-4-carboxamide + (6S)-5,6,7,8-tetrahydrofolate [RHEA:22192]

Sub-pathway: N(1)-(5-phospho-D-ribosyl)glycinamide from 5-phospho-alpha-D-ribose 1-diphosphate
Step 1 of 2: amidophosphoribosyltransferase (EC 2.4.2.14). Genes: purF (SLITO_v1c09660, A0A0K1W392)
  5-phospho-beta-D-ribosylamine + L-glutamate + diphosphate = 5-phospho-alpha-D-ribose 1-diphosphate + L-glutamine + H2O [RHEA:14905]
Step 2 of 2: phosphoribosylamine--glycine ligase (EC 6.3.4.13). Genes: purD (SLITO_v1c09620, A0A0K1W319)
  5-phospho-beta-D-ribosylamine + glycine + ATP = N(1)-(5-phospho-beta-D-ribosyl)glycinamide + ADP + phosphate + H(+) [RHEA:17453]

Sub-pathway: N(2)-formyl-N(1)-(5-phospho-D-ribosyl)glycinamide from N(1)-(5-phospho-D-ribosyl)glycinamide (10-formyl THF route)
Step 1 of 1: phosphoribosylglycinamide formyltransferase 1 (EC 2.1.2.2). Genes: purN (SLITO_v1c09640, A0A0K1W2L9)
  N(1)-(5-phospho-beta-D-ribosyl)glycinamide + (6R)-10-formyltetrahydrofolate = N(2)-formyl-N(1)-(5-phospho-beta-D-ribosyl)glycinamide + (6S)-5,6,7,8-tetrahydrofolate + H(+) [RHEA:15053]

Sub-pathway: 5-amino-1-(5-phospho-D-ribosyl)imidazole from N(2)-formyl-N(1)-(5-phospho-D-ribosyl)glycinamide
Step 2 of 2: phosphoribosylformylglycinamidine cyclo-ligase (EC 6.3.3.1). Genes: purM (SLITO_v1c09650, A0A0K1W320)
  2-formamido-N(1)-(5-O-phospho-beta-D-ribosyl)acetamidine + ATP = 5-amino-1-(5-phospho-beta-D-ribosyl)imidazole + ADP + phosphate + H(+) [RHEA:23032]

Sub-pathway: 5-amino-1-(5-phospho-D-ribosyl)imidazole-4-carboxylate from 5-amino-1-(5-phospho-D-ribosyl)imidazole (N5-CAIR route)
Step 2 of 2: 5-(carboxyamino)imidazole ribonucleotide mutase (EC 5.4.99.18). Genes: purE (SLITO_v1c09700, A0A0K1W325)
  5-carboxyamino-1-(5-phospho-D-ribosyl)imidazole + H(+) = 5-amino-1-(5-phospho-D-ribosyl)imidazole-4-carboxylate [RHEA:13193]

Sub-pathway: 5-amino-1-(5-phospho-D-ribosyl)imidazole-4-carboxamide from 5-amino-1-(5-phospho-D-ribosyl)imidazole-4-carboxylate
Step 1 of 2: phosphoribosylaminoimidazolesuccinocarboxamide synthase (EC 6.3.2.6). Genes: purC (SLITO_v1c09670, A0A0K1W324)
  5-amino-1-(5-phospho-D-ribosyl)imidazole-4-carboxylate + L-aspartate + ATP = (2S)-2-[5-amino-1-(5-phospho-beta-D-ribosyl)imidazole-4-carboxamido]succinate + ADP + phosphate + 2 H(+) [RHEA:22628]
Step 2 of 2: adenylosuccinate lyase (EC 4.3.2.2). Genes: purB (SLITO_v1c10900, A0A0K1W3D4)
  N(6)-(1,2-dicarboxyethyl)-AMP = fumarate + AMP [RHEA:16853]
  (2S)-2-[5-amino-1-(5-phospho-beta-D-ribosyl)imidazole-4-carboxamido]succinate = 5-amino-1-(5-phospho-beta-D-ribosyl)imidazole-4-carboxamide + fumarate [RHEA:23920]
